Membrane Metabolism in Micromonospora rosaria DSM 803
Subsystem of EMBL GEMs Micromonospora rosaria DSM 803, a genome-scale metabolic model of Micromonospora rosaria DSM 803. It holds 9 reactions and 5 genes.
The model file names no subsystems; reactions are grouped by the subsystem or pathway that their identifiers have in BiGG, VMH, KEGG or MetaCyc, so a group may be only a fragment of its pathway.

- 3 H+ + (S)-Methylmalonyl-CoA + 2 NADPH + Arachidic acid -> CO2 + CoA + H2O + 2 NADP+ + Methyl behenic acid in the cytosol. FASm220, encoded by WP_067362709.1.
- 3 H+ + (S)-Methylmalonyl-CoA + 2 NADPH + Methyl behenic acid -> CO2 + CoA + H2O + 2 NADP+ + Dimethyl lignoceric acid in the cytosol. FASm240, encoded by WP_067362709.1.
- 3 H+ + (S)-Methylmalonyl-CoA + 2 NADPH + Dimethyl lignoceric acid -> CO2 + CoA + H2O + 2 NADP+ + Tri-methyl hexacosanoate in the cytosol. FASm260, encoded by WP_067362709.1.
- 3 H+ + (S)-Methylmalonyl-CoA + 2 NADPH + Tri-methyl hexacosanoate -> CO2 + CoA + H2O + 2 NADP+ + Tetra-methyl octacosanoate in the cytosol. FASm280, encoded by WP_067362709.1.
- 2 H+ + 2 Tetra-methyl octacosanoate + Phthiocerol A -> 2 H2O + Phthiocerol dimycocerosate A (Mtb) in the cytosol. PDIMAS, no gene assigned.
- 14 H+ + 2 Malonyl-CoA + 2 (S)-Methylmalonyl-CoA + 10 NADPH + Eicosanoyl-ACP (n-C20:0) -> 2 CO2 + 4 CoA + 5 H2O + 10 NADP+ + Phthiocerol precursor bound ACP in the cytosol. PREPTHS, encoded by WP_067362709.1 and WP_067362737.1 and WP_067367776.1 and WP_067367782.1.
- H2O + Phthiocerol precursor bound ACP -> Acyl carrier protein + H+ + Phthiocerol precursor in the cytosol. PREPHACPH, encoded by WP_067367757.1.
- H+ + Phthiocerol precursor -> CO2 + Phthiodolone in the cytosol. PHTHDLS, no gene assigned.
- S-Adenosyl-L-methionine + NADPH + Phthiodolone -> S-Adenosyl-L-homocysteine + NADP+ + Phthiocerol A in the cytosol. PHTHS, no gene assigned.

Genes: WP_067362709.1, WP_067367757.1, WP_067362737.1, WP_067367776.1, WP_067367782.1